unsaturated, even numbered fatty acid β-oxidation

Organism: Ostreococcus lucimarinus
Source: OlucimarinusCyc enzyme list, placed on PMN pathways by enzyme name (computationally predicted pathway/genome database)

Identifier: PWY-5138
Synonyms: fatty acid β-oxidation IV (unsaturated, even number)
Pathway class: Fatty Acid Degradation
Evidence in the reference record: computational

Summary (from the reference record of this pathway):
Some of the most prevalent fatty acids in lipid storage tissues, such as linoleate and α-linolenate, contain cis-double bonds on even-numbered carbons. When such fatty acids are processed by the first enzyme of the core β-oxidation pathway, short-chain acyl-CoA oxidase (see fatty acid β-oxidation II (peroxisome)), they are converted into a (2E,4Z)-2,4-dienoyl-CoA. This intermediate cannot proceed directly through the core β-oxidation pathway, and must be processed via either of two alternative routes. In the first route a (2E,4Z)-2,4-dienoyl-CoA enters the so called reductase/isomerase pathway, which involves the enzymes 2,4-dienoyl-CoA reductase and delta-3, delta2-enoyl-CoA isomerase. In this route the dienoyl-CoA is converted to a (2E)-2-enoyl-CoA, which can be processed further by the core β-oxidation pathway. Alternatively, a (2E,4Z)-2,4-dienoyl-CoA can be converted to a (2Z)-2-enoyl-CoA through one more cycle of core beta-oxidation pathway. A cis-2-enoyl-CoA cannot be completely degraded via the core β-oxidation pathway since its hydratation yields a 2,3,4-saturated (3R)-3-hydroxyacyl-CoA which is not a substrate for ENZRXN-12592. Thus, the D-3-hydroxyacyl-CoA enters the so called epimerase pathway that involves converting a 2,3,4-saturated (3R)-3-hydroxyacyl-CoA to a 2,3,4-saturated (3S)-3-hydroxyacyl-CoA by ENZRXN-12606. Alternatively, this conversion can be performed by two stereo-specific enoyl-CoA hydratases. The L-3-hydroxyacyl-CoA then returns to the core β-oxidation pathway for complete degradation. The ENZRXN-12609 and ENZRXN-12606 activities, together with two enzyme activities also found in the core β-oxidation pathway, namely ENZRXN-12601 (2-enoyl-CoA hydratase I) and ENZRXN-12592, are attributed to a single multifunctional protein (MFP). Studies in Cucumis sativus cotyledon suggested the epimerase pathway is much more effective than the reductase/isomerase pathway [PMID 1879422], whereas studies in Arabidopsis thaliana indicated that both pathways have a similar contribution [PMID 11080293].

Steps:
1. a 2,3,4-saturated (3R)-3-hydroxyacyl-CoA <=> a 2,3,4-saturated (3S)-3-hydroxyacyl-CoA (EC 5.1.2.3; OHBUTYRYL-COA-EPIM-RXN)
   enzyme: 3-hydroxybutyryl-CoA epimerase, encoded by GENEWISE_EXT.C_CHR_30483
2. a 2,3,4-saturated (3R)-3-hydroxyacyl-CoA => a (2E)-2-enoyl-CoA + H2O (EC 4.2.1.119; RXN-7699)
   enzyme: D-specific enoyl-CoA hydratase, encoded by EUGENE.2100010136, EUGENE.0700010378, EUGENE.1300010169
3. a (2E,4Z)-2,4-dienoyl-CoA + NADPH + H+ => a (3E)-3-enoyl-CoA + NADP+ (EC 1.3.1.124; RXN-7835)
   no enzyme is linked to this step in the database
4. a (3E)-3-enoyl-CoA <=> a (2E)-2-enoyl-CoA (EC 5.3.3.8; RXN-7836)
   enzyme: enoyl-CoA isomerase, encoded by EUGENE.0100010335, GENEWISE_EXT.C_CHR_30483
5. a (2E)-2-enoyl-CoA + H2O <=> a 2,3,4-saturated (3S)-3-hydroxyacyl-CoA (EC 4.2.1.17; ENOYL-COA-HYDRAT-RXN)
   enzyme: enoyl-CoA hydratase, encoded by GENEWISE_EXT.C_CHR_30483
   follows step 2

Genes (5): GENEWISE_EXT.C_CHR_30483, EUGENE.2100010136, EUGENE.0700010378, EUGENE.1300010169, EUGENE.0100010335
